A KEGG organism pathway
Organism: Qipengyuania gelatinilytica (Prokaryotes > Bacteria > Alphaproteobacteria > Qipengyuania)
The steps and any description are KEGG's general ones. This genome's genes are matched to them by orthology.

Genes
K3136_00690: peptidylprolyl isomerase [K03767; EC 5.2.1.8]

The pathway described above: Viral life cycle - HIV-1 - Qipengyuania gelatinilytica
KEGG pathway qge03250
Class: Genetic Information Processing > Information processing in viruses
